# Vesicle trafficking > post-Golgi trafficking > vesicle tethering > RAB-GTPase guanyl-nucleotide exchange

Organism: Cucumis sativus L.
Source: MapMan bin assignment (PLAZA 5.0)

Vesicle trafficking > post-Golgi trafficking > vesicle tethering > RAB-GTPase guanyl-nucleotide exchange > RAB-H1 GTPase nucleotide exchange factor (LOT) (1):
CsaV3_4G009100

Identifier: 22.3.4.3
Parent bin: Vesicle trafficking > post-Golgi trafficking > vesicle tethering
Child terms with annotated genes: Vesicle trafficking > post-Golgi trafficking > vesicle tethering > RAB-GTPase guanyl-nucleotide exchange > RAB-H1 GTPase nucleotide exchange factor (LOT) (1)
